One subsystem of 1389713.6 (emmamglass/ProbioticsAndWomensHealth), a genome-scale metabolic model of Mycobacterium paragordonae: 13 reactions and 26 genes.
The model file names no subsystems; reactions are grouped by the subsystem or pathway that their identifiers have in BiGG, VMH, KEGG or MetaCyc, so a group may be only a fragment of its pathway.
Gene identifiers with a prefix, such as bsol:FSW04_09560, appear to be sequence matches in KEGG and can belong to other species.

1. 1,3,4,6-Tetrachloro-1,4-cyclohexadiene chlorohydrolase, EC 3.8.1.5
   1,3,4,6-Tetrachloro-1,4-cyclohexadiene + H2O ⇌ H+ + Cl- + 2,4,5-Trichloro-2,5-cyclohexadiene-1-ol  (cytosol)
   Genes: bsol:FSW04_09560 or mrh:MycrhN_3875 or mcht:MCHIJ_23020 or pbut:DTO10_25255 or mfj:MFLOJ_06360 or mkn:MKAN_04100 or ome:OLMES_3894 or samy:DB32_007926 or rbs:RHODOSMS8_00756

2. LINB2-RXN, EC 3.8.1.5
   2,4,5-Trichloro-2,5-cyclohexadiene-1-ol + H2O ⇌ Cl- + 2,5-Dichloro-2,5-cyclohexadiene-1,4-diol + H+  (cytosol)
   Genes: bsol:FSW04_09560 or mrh:MycrhN_3875 or mcht:MCHIJ_23020 or pbut:DTO10_25255 or mfj:MFLOJ_06360 or mkn:MKAN_04100 or ome:OLMES_3894 or samy:DB32_007926 or rbs:RHODOSMS8_00756

3. beta-hexachlorocyclohexane halidohydrolase, EC 3.8.1.5
   beta-BHC + H2O ⇌ beta-2,3,4,5,6-Pentachlorocyclohexanol + H+ + Cl-  (cytosol)
   Genes: bsol:FSW04_09560 or mrh:MycrhN_3875 or mcht:MCHIJ_23020 or pbut:DTO10_25255 or mfj:MFLOJ_06360 or mkn:MKAN_04100 or ome:OLMES_3894 or samy:DB32_007926 or rbs:RHODOSMS8_00756

4. beta-2,3,4,5,6-Pentachlorocyclohexanol halidohydrolase, EC 3.8.1.5
   H2O + beta-2,3,4,5,6-Pentachlorocyclohexanol ⇌ beta-2,3,5,6-Tetrachloro-1,4-cyclohexanediol + H+ + Cl-  (cytosol)
   Genes: bsol:FSW04_09560 or mrh:MycrhN_3875 or mcht:MCHIJ_23020 or pbut:DTO10_25255 or mfj:MFLOJ_06360 or mkn:MKAN_04100 or ome:OLMES_3894 or samy:DB32_007926 or rbs:RHODOSMS8_00756

5. Chloroacetic acid halidohydrolase, EC 3.8.1.2, 3.8.1.3
   Chloroacetic acid + H2O ⇌ H+ + Cl- + Glycolate  (cytosol)
   Genes: msr:AU15_05540 or mkn:MKAN_03540 or mtua:CSH63_10775 or mfj:MFLOJ_42220 or mff:MFFC18_14860 or teh:GKE56_03810 or bpyr:ABD05_32215

6. 4-carboxymethylenebut-2-en-4-olide lactonohydrolase, EC 3.1.1.45
   trans-4-Carboxymethylenebut-2-en-4-olide + H2O ⇌ Maleylacetate + H+  (cytosol)
   Genes: mphl:MPHLCCUG_00751 or aoi:AORI_4277 or mfj:MFLOJ_05630 or mkn:MKAN_01775 or mcq:BN44_60225 or mmal:CKJ54_05290 or mkn:MKAN_04810 or dpg:DESPIGER_0862

7. 4-Carboxymethylenebut-2-en-4-olide lactonohydrolase, EC 3.1.1.45
   4-Carboxymethylenebut-2-en-4-olide + H2O ⇌ H+ + Maleylacetate  (cytosol)
   Genes: mphl:MPHLCCUG_00751 or aoi:AORI_4277 or mfj:MFLOJ_05630 or mkn:MKAN_01775 or mcq:BN44_60225 or mmal:CKJ54_05290 or mkn:MKAN_04810 or dpg:DESPIGER_0862

8. 4-carboxymethylenebut-2-en-4-olide lactonohydrolase, EC 3.1.1.45
   2,5-Dichloro-carboxymethylenebut-2-en-4-olide + H2O → 2,5-Dichloro-4-oxohex-2-enedioate + H+  (cytosol)
   Genes: mphl:MPHLCCUG_00751 or aoi:AORI_4277 or mfj:MFLOJ_05630 or mkn:MKAN_01775 or mcq:BN44_60225 or mmal:CKJ54_05290 or mkn:MKAN_04810 or dpg:DESPIGER_0862

9. 2,3,5-trichlorodienelactone lactonohydrolase, EC 3.1.1.45
   2,3,5-Trichlorodienelactone + H2O → 2,3,5-Trichloromaleylacetate + H+  (cytosol)
   Genes: mphl:MPHLCCUG_00751 or aoi:AORI_4277 or mfj:MFLOJ_05630 or mkn:MKAN_01775 or mcq:BN44_60225 or mmal:CKJ54_05290 or mkn:MKAN_04810 or dpg:DESPIGER_0862

10. Protoanemonin lactonohydrolase, EC 3.1.1.45
   Protoanemonin + H2O ⇌ cis-Acetylacrylate + H+  (cytosol)
   Genes: mphl:MPHLCCUG_00751 or aoi:AORI_4277 or mfj:MFLOJ_05630 or mkn:MKAN_01775 or mcq:BN44_60225 or mmal:CKJ54_05290 or mkn:MKAN_04810 or dpg:DESPIGER_0862

11. rxn03706, EC 1.13.11.2
   4-Chlorocatechol + O2 → 5-Chloro-2-hydroxymuconic semialdehyde + H+  (cytosol)
   Genes: reu:Reut_B5807

12. rxn06912, EC 1.14.11.-
   2,4-D + O2 + 2-Oxoglutarate → 2,4-Dichlorophenol + CO2 + Succinate + Glyoxalate  (cytosol)
   Genes: svc:STVA_09950

13. rxn03786, EC 1.14.11.-
   2 4-CPA + O2 → 2 p-Chlorophenol + 2 Glyoxalate  (cytosol)
   Genes: svc:STVA_09950

Genes: bsol:FSW04_09560, mrh:MycrhN_3875, mcht:MCHIJ_23020, pbut:DTO10_25255, mfj:MFLOJ_06360, mkn:MKAN_04100, ome:OLMES_3894, samy:DB32_007926, rbs:RHODOSMS8_00756, msr:AU15_05540, mkn:MKAN_03540, mtua:CSH63_10775, mfj:MFLOJ_42220, mff:MFFC18_14860, teh:GKE56_03810, bpyr:ABD05_32215, mphl:MPHLCCUG_00751, aoi:AORI_4277, mfj:MFLOJ_05630, mkn:MKAN_01775, mcq:BN44_60225, mmal:CKJ54_05290, mkn:MKAN_04810, dpg:DESPIGER_0862, reu:Reut_B5807, svc:STVA_09950

Subsystem: Chlorocyclohexane and chlorobenzene degradation